Organism: Polynucleobacter tropicus. Proteins placed by automatic annotation (unreviewed entries).

Sub-pathway: 7,8-dihydroneopterin triphosphate from GTP
Step 1 of 1: GTP cyclohydrolase I (EC 3.5.4.16). Genes: DCO17_01530 (A0A6M9PNU1), folE2 (DCO17_08530, A0A6M9PS93)
  GTP + H2O = 7,8-dihydroneopterin 3'-triphosphate + formate + H(+) [RHEA:17473]

Pathway: 7,8-dihydroneopterin triphosphate biosynthesis (cofactor biosynthesis) in Polynucleobacter tropicus.
